Virion - Hepatitis viruses - Echinops telfairi (small Madagascar hedgehog)
KEGG pathway etf03272
Organism: Echinops telfairi (small Madagascar hedgehog) (Eukaryotes > Animals > Mammals > other Eutheria)
Genes are placed on KEGG's reference pathway by orthology. The organism may not use every step.
Class: Genetic Information Processing > Information processing in viruses

[Genes]
DPP4 (101650027): dipeptidyl peptidase 4 isoform X1 [K01278; EC 3.4.14.5]
EGFR (101652848): epidermal growth factor receptor [K04361; EC 2.7.10.1]
CLDN25 (101639782): putative claudin-25 [K06087]
CLDN23 (101640714): claudin-23 [K06087]
101641662: claudin-22 [K06087]
CLDN12 (101642137): claudin-12 [K06087]
CLDN18 (101644387): claudin-18 [K06087]
CLDN16 (101646196): LOW QUALITY PROTEIN: claudin-16 [K06087]
CLDN1 (101646515): claudin-1 [K06087]
CLDN7 (101647566): claudin-7 [K06087]
CLDN11 (101648157): claudin-11 [K06087]
101648341: putative claudin-25 [K06087]
CLDN2 (101649518): claudin-2 [K06087]
CLDN15 (101652717): claudin-15 [K06087]
CLDN10 (101653689): claudin-10 isoform X1 [K06087]
CLDN5 (101654168): claudin-5 [K06087]
101657414: claudin-10-like [K06087]
CLDN3 (101658155): claudin-3 [K06087]
CLDN4 (101658475): claudin-4 [K06087]
CLDN14 (101659984): claudin-14 [K06087]
CLDN19 (101660362): claudin-19 [K06087]
CLDN17 (101660499): claudin-17 [K06087]
CLDN8 (101660816): claudin-8 [K06087]
CLDN9 (101663620): claudin-9 [K06087]
CLDN6 (101663931): claudin-6 [K06087]
105978455: claudin-6-like [K06087]
CLDN20 (105978529): claudin-20 [K06087]
OCLN (101653235): occludin [K06088]
HSPG2 (101640364): basement membrane-specific heparan sulfate proteoglycan core protein [K06255]
CD9 (101658047): CD9 antigen [K06460]
CD63 (101640768): CD63 antigen [K06497]
CD81 (101638213): CD81 antigen [K06508]
LAMP1 (101644892): lysosome-associated membrane glycoprotein 1 [K06528]
LAMP2 (101658925): lysosome-associated membrane glycoprotein 2 isoform X2 [K06528]
EPCAM (101642835): epithelial cell adhesion molecule [K06737]
TSG101 (101640609): tumor susceptibility gene 101 protein [K12183]
CHMP4B (101661140): charged multivesicular body protein 4b [K12194]
CHMP4A (123521425): charged multivesicular body protein 4a [K12194]
VPS4A (101656899): vacuolar protein-sorting-associated protein 4 [K12196]
VPS4B (101660040): vacuolar protein-sorting-associated protein 4 [K12196]
CHMP1A (101653463): charged multivesicular body protein 1a [K12197]
CHMP1B (101656477): charged multivesicular body protein 1b [K12197]
PDCD6IP (101639733): programmed cell death 6-interacting protein isoform X1 [K12200]
LDLR (101646129): low-density lipoprotein receptor [K12473]
SCARB1 (101651490): scavenger receptor class B member 1 isoform X1 [K13885]
SLC10A1 (101643565): sodium/bile acid cotransporter [K14341]
CHMP7 (101656292): charged multivesicular body protein 7 [K15053]
IST1 (101651975): vacuolar protein sorting-associated protein IST1 [K19476]
123522094: vacuolar protein sorting-associated protein IST1 [K19476]
TGOLN2 (123520941): trans-Golgi network integral membrane protein [K27870]
